D-glycero-D-manno-heptose 7-phosphate biosynthesis in Pedobacter cryoconitis

Class: Carbohydrate biosynthesis. Proteins placed by automatic annotation (unreviewed entries).

Sub-pathway: D-glycero-alpha-D-manno-heptose 7-phosphate and D-glycero-beta-D-manno-heptose 7-phosphate from sedoheptulose 7-phosphate
Step 1 of 1: D-sedoheptulose-7-phosphate isomerase (EC 5.3.1.28). Genes: gmhA (AY601_0246, A0A127V7J2), gmhA (AY601_2839, A0A127VFM6)
  2 D-sedoheptulose 7-phosphate = D-glycero-alpha-D-manno-heptose 7-phosphate + D-glycero-beta-D-manno-heptose 7-phosphate [RHEA:27489]
